L-phenylalanine degradation in Naganishia liquefaciens

Class: Amino-acid degradation. Proteins placed by automatic annotation (unreviewed entries).

Sub-pathway: acetoacetate and fumarate from L-phenylalanine
Step 6 of 6: fumarylacetoacetase (EC 3.7.1.2). Genes: NliqN6_0065 (A0A8H3YBZ6)
  4-fumarylacetoacetate + H2O = acetoacetate + fumarate + H(+) [RHEA:10244]
